L-serine biosynthesis in Tolypothrix tenuis PCC 7101

Class: Amino-acid biosynthesis. Proteins placed by automatic annotation (unreviewed entries).

Sub-pathway: L-serine from 3-phospho-D-glycerate
Step 1 of 3: phosphoglycerate dehydrogenase (EC 1.1.1.95); 2-oxoglutarate reductase (EC 1.1.1.399). Genes: NIES37_30700 (A0A1Z4N0D4)
  (2R)-3-phosphoglycerate + NAD(+) = 3-phosphooxypyruvate + NADH + H(+) [RHEA:12641]
  (R)-2-hydroxyglutarate + NAD(+) = 2-oxoglutarate + NADH + H(+) [RHEA:49612]
Step 2 of 3: phosphoserine transaminase (EC 2.6.1.52). Genes: NIES37_59090 (A0A1Z4N8C5)
  O-phospho-L-serine + 2-oxoglutarate = 3-phosphooxypyruvate + L-glutamate [RHEA:14329]
